Glycine biosynthesis in Fischerella major NIES-592

Class: Amino-acid biosynthesis. Proteins placed by automatic annotation (unreviewed entries).

Sub-pathway: glycine from L-serine
Step 1 of 1: glycine hydroxymethyltransferase (EC 2.1.2.1). Genes: glyA (NIES592_12735, A0A1U7GYK7)
  (6R)-5,10-methylene-5,6,7,8-tetrahydrofolate + glycine + H2O = (6S)-5,6,7,8-tetrahydrofolate + L-serine [RHEA:15481]
